RNA processing > pre-mRNA splicing
Asparagus officinalis, MapMan bin assignment (PLAZA 5.0)

Identifier: 16.2
Parent bin: RNA processing
Child terms with annotated genes: RNA processing > pre-mRNA splicing > U2-type-intron-specific major spliceosome (63); RNA processing > pre-mRNA splicing > U1/U2/U4/U5-associated Sm accessory ribonucleoprotein complex (11); RNA processing > pre-mRNA splicing > U6-associated LSm accessory ribonucleoprotein complex (13); RNA processing > pre-mRNA splicing > U12-type-intron-specific minor spliceosome (9); RNA processing > pre-mRNA splicing > spliceosome-associated non-snRNP MOS4-associated complex (MAC) (18); RNA processing > pre-mRNA splicing > spliceosome-associated non-snRNP factor activities (33); RNA processing > pre-mRNA splicing > spliceosome assembly and disassembly (12); RNA processing > pre-mRNA splicing > intron-lariat-RNA degrading (1)

RNA processing > pre-mRNA splicing > U2-type-intron-specific major spliceosome (63):
evm.TU.AsparagusV1_01.1475.V1.1 evm.TU.AsparagusV1_01.195.V1.1 evm.TU.AsparagusV1_01.2328.V1.1 evm.TU.AsparagusV1_01.3387.V1.1 evm.TU.AsparagusV1_01.3429.V1.1 evm.TU.AsparagusV1_01.587.V1.1 evm.TU.AsparagusV1_01.925.V1.1 evm.TU.AsparagusV1_02.1060.V1.1 evm.TU.AsparagusV1_02.1112.V1.1 evm.TU.AsparagusV1_02.410.V1.1 evm.TU.AsparagusV1_02.486.V1.1 evm.TU.AsparagusV1_02.597.V1.1 evm.TU.AsparagusV1_03.1429.V1.1 evm.TU.AsparagusV1_03.1457.V1.1 evm.TU.AsparagusV1_03.181.V1.1 evm.TU.AsparagusV1_03.2414.V1.1 evm.TU.AsparagusV1_03.2448.V1.1 evm.TU.AsparagusV1_03.2617.V1.1 evm.TU.AsparagusV1_03.681.V1.1 evm.TU.AsparagusV1_03.733.V1.1 evm.TU.AsparagusV1_04.1562.V1.1 evm.TU.AsparagusV1_04.2271.V1.1 evm.TU.AsparagusV1_04.317.V1.1 evm.TU.AsparagusV1_04.789.V1.1 evm.TU.AsparagusV1_04.865.V1.1
evm.TU.AsparagusV1_05.1057.V1.1 evm.TU.AsparagusV1_05.1108.V1.1 evm.TU.AsparagusV1_05.119.V1.1 evm.TU.AsparagusV1_05.1771.V1.1 evm.TU.AsparagusV1_05.2092.V1.1 evm.TU.AsparagusV1_05.2273.V1.1 evm.TU.AsparagusV1_05.2297.V1.1 evm.TU.AsparagusV1_05.2350.V1.1 evm.TU.AsparagusV1_05.3113.V1.1 evm.TU.AsparagusV1_05.3583.V1.1 evm.TU.AsparagusV1_05.3585.V1.1 evm.TU.AsparagusV1_06.1131.V1.1 evm.TU.AsparagusV1_06.420.V1.1 evm.TU.AsparagusV1_07.1400.V1.1 evm.TU.AsparagusV1_07.1547.V1.1 evm.TU.AsparagusV1_07.2135.V1.1 evm.TU.AsparagusV1_07.2270.V1.1 evm.TU.AsparagusV1_07.3569.V1.1 evm.TU.AsparagusV1_07.3617.V1.1 evm.TU.AsparagusV1_07.3697.V1.1 evm.TU.AsparagusV1_08.1153.V1.1 evm.TU.AsparagusV1_08.1481.V1.1 evm.TU.AsparagusV1_08.3055.V1.1 evm.TU.AsparagusV1_08.3196.V1.1 evm.TU.AsparagusV1_08.3547.V1.1
evm.TU.AsparagusV1_08.71.V1.1 evm.TU.AsparagusV1_09.1346.V1.1 evm.TU.AsparagusV1_09.1664.V1.1 evm.TU.AsparagusV1_09.581.V1.1 evm.TU.AsparagusV1_10.1303.V1.1 evm.TU.AsparagusV1_10.1391.V1.1 evm.TU.AsparagusV1_10.1745.V1.1 evm.TU.AsparagusV1_10.1757.V1.1 evm.TU.AsparagusV1_10.1887.V1.1 evm.TU.AsparagusV1_10.394.V1.1 evm.TU.AsparagusV1_Unassigned.1202.V1.1 evm.TU.AsparagusV1_Unassigned.600.V1.1 evm.TU.AsparagusV1_Unassigned.665.V1.1

RNA processing > pre-mRNA splicing > U1/U2/U4/U5-associated Sm accessory ribonucleoprotein complex (11):
evm.TU.AsparagusV1_02.814.V1.1 evm.TU.AsparagusV1_06.441.V1.1 evm.TU.AsparagusV1_03.944.V1.1 evm.TU.AsparagusV1_01.60.V1.1 evm.TU.AsparagusV1_08.2741.V1.1 evm.TU.AsparagusV1_05.3482.V1.1 evm.TU.AsparagusV1_01.3095.V1.1 evm.TU.AsparagusV1_10.223.V1.1 evm.TU.AsparagusV1_10.790.V1.1 evm.TU.AsparagusV1_01.510.V1.1 evm.TU.AsparagusV1_05.736.V1.1

RNA processing > pre-mRNA splicing > U6-associated LSm accessory ribonucleoprotein complex (13):
evm.TU.AsparagusV1_04.1483.V1.1, evm.TU.AsparagusV1_07.894.V1.1, evm.TU.AsparagusV1_01.3325.V1.1, evm.TU.AsparagusV1_Unassigned.784.V1.1, evm.TU.AsparagusV1_10.477.V1.1, evm.TU.AsparagusV1_02.2027.V1.1, evm.TU.AsparagusV1_01.1795.V1.1, evm.TU.AsparagusV1_02.751.V1.1, evm.TU.AsparagusV1_07.3655.V1.1, evm.TU.AsparagusV1_07.2321.V1.1, evm.TU.AsparagusV1_08.3088.V1.1, evm.TU.AsparagusV1_07.2755.V1.1, evm.TU.AsparagusV1_05.938.V1.1

RNA processing > pre-mRNA splicing > U12-type-intron-specific minor spliceosome (9):
- evm.TU.AsparagusV1_10.1347.V1.1
- evm.TU.AsparagusV1_07.789.V1.1
- evm.TU.AsparagusV1_06.1867.V1.1
- evm.TU.AsparagusV1_07.1163.V1.1
- evm.TU.AsparagusV1_06.1391.V1.1
- evm.TU.AsparagusV1_04.2119.V1.1
- evm.TU.AsparagusV1_01.714.V1.1
- evm.TU.AsparagusV1_02.587.V1.1
- evm.TU.AsparagusV1_08.2244.V1.1

RNA processing > pre-mRNA splicing > spliceosome-associated non-snRNP MOS4-associated complex (MAC) (18):
evm.TU.AsparagusV1_01.2642.V1.1, evm.TU.AsparagusV1_01.3564.V1.1, evm.TU.AsparagusV1_01.644.V1.1, evm.TU.AsparagusV1_01.811.V1.1, evm.TU.AsparagusV1_04.1096.V1.1, evm.TU.AsparagusV1_04.1657.V1.1, evm.TU.AsparagusV1_04.200.V1.1, evm.TU.AsparagusV1_04.2884.V1.1, evm.TU.AsparagusV1_04.626.V1.1, evm.TU.AsparagusV1_07.2668.V1.1, evm.TU.AsparagusV1_07.518.V1.1, evm.TU.AsparagusV1_07.954.V1.1, evm.TU.AsparagusV1_08.3244.V1.1, evm.TU.AsparagusV1_08.695.V1.1, evm.TU.AsparagusV1_08.72.V1.1, evm.TU.AsparagusV1_10.1729.V1.1, evm.TU.AsparagusV1_10.1891.V1.1, evm.TU.AsparagusV1_Unassigned.411.V1.1

RNA processing > pre-mRNA splicing > spliceosome-associated non-snRNP factor activities (33):
evm.TU.AsparagusV1_01.3448.V1.1, evm.TU.AsparagusV1_02.1339.V1.1, evm.TU.AsparagusV1_02.2126.V1.1, evm.TU.AsparagusV1_03.1680.V1.1, evm.TU.AsparagusV1_03.2524.V1.1, evm.TU.AsparagusV1_03.2852.V1.1, evm.TU.AsparagusV1_04.2337.V1.1, evm.TU.AsparagusV1_04.3013.V1.1, evm.TU.AsparagusV1_04.3419.V1.1, evm.TU.AsparagusV1_04.756.V1.1, evm.TU.AsparagusV1_04.77.V1.1, evm.TU.AsparagusV1_05.222.V1.1, evm.TU.AsparagusV1_05.2307.V1.1, evm.TU.AsparagusV1_05.2544.V1.1, evm.TU.AsparagusV1_05.3446.V1.1, evm.TU.AsparagusV1_07.1097.V1.1, evm.TU.AsparagusV1_07.1398.V1.1, evm.TU.AsparagusV1_07.250.V1.1, evm.TU.AsparagusV1_07.2558.V1.1, evm.TU.AsparagusV1_07.304.V1.1, evm.TU.AsparagusV1_07.3540.V1.1, evm.TU.AsparagusV1_07.3875.V1.1, evm.TU.AsparagusV1_07.964.V1.1, evm.TU.AsparagusV1_08.2886.V1.1, evm.TU.AsparagusV1_08.3087.V1.1,
evm.TU.AsparagusV1_08.3171.V1.1, evm.TU.AsparagusV1_08.3453.V1.1, evm.TU.AsparagusV1_08.418.V1.1, evm.TU.AsparagusV1_08.532.V1.1, evm.TU.AsparagusV1_08.931.V1.1, evm.TU.AsparagusV1_10.1008.V1.1, evm.TU.AsparagusV1_10.1944.V1.1, evm.TU.AsparagusV1_10.962.V1.1

RNA processing > pre-mRNA splicing > spliceosome assembly and disassembly (12):
- evm.TU.AsparagusV1_01.2288.V1.1
- evm.TU.AsparagusV1_05.1385.V1.1
- evm.TU.AsparagusV1_05.2903.V1.1
- evm.TU.AsparagusV1_06.311.V1.1
- evm.TU.AsparagusV1_06.94.V1.1
- evm.TU.AsparagusV1_06.95.V1.1
- evm.TU.AsparagusV1_07.1220.V1.1
- evm.TU.AsparagusV1_07.2956.V1.1
- evm.TU.AsparagusV1_07.3687.V1.1
- evm.TU.AsparagusV1_07.749.V1.1
- evm.TU.AsparagusV1_09.208.V1.1
- evm.TU.AsparagusV1_09.437.V1.1

RNA processing > pre-mRNA splicing > intron-lariat-RNA degrading (1):
- evm.TU.AsparagusV1_03.2366.V1.1
